Fatty acid biosynthesis - Parasphingorhabdus cellanae
KEGG pathway parj00061
Organism: Parasphingorhabdus cellanae (Prokaryotes > Bacteria > Alphaproteobacteria > Parasphingorhabdus)
Projected from a reference pathway through KEGG orthologs, so not all of it need apply to this organism.
Only part of this genome's gene assignments is listed here.
Class: Metabolism > Lipid metabolism

## Fatty acid biosynthesis, elongation (module M00083, complete in this genome)
(1) Acetyl-[acyl-carrier protein] + Malonyl-[acyl-carrier protein] => Acetoacetyl-[acp]. Acetyl-[acyl-carrier protein] + Malonyl-[acyl-carrier protein] <=> Acetoacetyl-[acp] + CO2 + Acyl-carrier protein (R04355, EC 2.3.1.179). Catalysed by 3-oxoacyl-[acyl-carrier-protein] synthase II: fabF (J4G78_01920).
(2) Acetoacetyl-[acp] <=> (3R)-3-Hydroxybutanoyl-[acyl-carrier protein]. (3R)-3-Hydroxybutanoyl-[acyl-carrier protein] + NADP+ <=> Acetoacetyl-[acp] + NADPH + H+ (R04533, EC 1.1.1.100). Catalysed by 3-oxoacyl-[acyl-carrier protein] reductase: fabG (J4G78_01935), J4G78_03400, J4G78_06965, J4G78_09030, J4G78_09610, J4G78_09865, J4G78_09910, J4G78_12845.
(3) (3R)-3-Hydroxybutanoyl-[acyl-carrier protein] <=> But-2-enoyl-[acyl-carrier protein]. (3R)-3-Hydroxybutanoyl-[acyl-carrier protein] <=> But-2-enoyl-[acyl-carrier protein] + H2O (R04428, EC 4.2.1.59). Catalysed by 3-hydroxyacyl-[acyl-carrier-protein] dehydratase: fabZ (J4G78_17400).
(4) But-2-enoyl-[acyl-carrier protein] <=> Butyryl-[acp]. Butyryl-[acp] + NAD+ <=> But-2-enoyl-[acyl-carrier protein] + NADH + H+ (R04429, EC 1.3.1.9). Catalysed by enoyl-[acyl-carrier protein] reductase I: fabI (J4G78_07700); enoyl-[acyl-carrier protein] reductase II: J4G78_05810. Alternatively: Butyryl-[acp] + NADP+ <=> But-2-enoyl-[acyl-carrier protein] + NADPH + H+ (R04430, EC 1.3.1.10). Catalysed by enoyl-[acyl-carrier protein] reductase I: fabI.
(5) Butyryl-[acp] + Malonyl-[acyl-carrier protein] => 3-Oxohexanoyl-[acp]. Butyryl-[acp] + Malonyl-[acyl-carrier protein] <=> 3-Oxohexanoyl-[acp] + CO2 + Acyl-carrier protein (R04952, EC 2.3.1.179). Catalysed by 3-oxoacyl-[acyl-carrier-protein] synthase II: fabF.
(6) 3-Oxohexanoyl-[acp] <=> (3R)-3-Hydroxyhexanoyl-[acyl-carrier protein]. (3R)-3-Hydroxyhexanoyl-[acyl-carrier protein] + NADP+ <=> 3-Oxohexanoyl-[acp] + NADPH + H+ (R04953, EC 1.1.1.100). Catalysed by 3-oxoacyl-[acyl-carrier protein] reductase: fabG, J4G78_03400, J4G78_06965, J4G78_09030, J4G78_09610, J4G78_09865, J4G78_09910, J4G78_12845.
(7) (3R)-3-Hydroxyhexanoyl-[acyl-carrier protein] <=> trans-Hex-2-enoyl-[acp]. (3R)-3-Hydroxyhexanoyl-[acyl-carrier protein] <=> trans-Hex-2-enoyl-[acp] + H2O (R04954, EC 4.2.1.59). Catalysed by 3-hydroxyacyl-[acyl-carrier-protein] dehydratase: fabZ.
(8) trans-Hex-2-enoyl-[acp] <=> Hexanoyl-[acp]. Hexanoyl-[acp] + NAD+ <=> trans-Hex-2-enoyl-[acp] + NADH + H+ (R04955, EC 1.3.1.9). Catalysed by enoyl-[acyl-carrier protein] reductase I: fabI; enoyl-[acyl-carrier protein] reductase II: J4G78_05810. Alternatively: Hexanoyl-[acp] + NADP+ <=> trans-Hex-2-enoyl-[acp] + NADPH + H+ (R04956, EC 1.3.1.10). Catalysed by enoyl-[acyl-carrier protein] reductase I: fabI.
(9) Hexanoyl-[acp] + Malonyl-[acyl-carrier protein] => 3-Oxooctanoyl-[acp]. Hexanoyl-[acp] + Malonyl-[acyl-carrier protein] <=> 3-Oxooctanoyl-[acp] + CO2 + Acyl-carrier protein (R04957, EC 2.3.1.179). Catalysed by 3-oxoacyl-[acyl-carrier-protein] synthase II: fabF.
(10) 3-Oxooctanoyl-[acp] <=> (3R)-3-Hydroxyoctanoyl-[acyl-carrier protein]. (3R)-3-Hydroxyoctanoyl-[acyl-carrier protein] + NADP+ <=> 3-Oxooctanoyl-[acp] + NADPH + H+ (R04536, EC 1.1.1.100). Catalysed by 3-oxoacyl-[acyl-carrier protein] reductase: fabG, J4G78_03400, J4G78_06965, J4G78_09030, J4G78_09610, J4G78_09865, J4G78_09910, J4G78_12845.
(11) (3R)-3-Hydroxyoctanoyl-[acyl-carrier protein] <=> trans-Oct-2-enoyl-[acp]. (3R)-3-Hydroxyoctanoyl-[acyl-carrier protein] <=> trans-Oct-2-enoyl-[acp] + H2O (R04537, EC 4.2.1.59). Catalysed by 3-hydroxyacyl-[acyl-carrier-protein] dehydratase: fabZ.
(12) trans-Oct-2-enoyl-[acp] <=> Octanoyl-[acp]. Octanoyl-[acp] + NAD+ <=> trans-Oct-2-enoyl-[acp] + NADH + H+ (R04958, EC 1.3.1.9). Catalysed by enoyl-[acyl-carrier protein] reductase I: fabI; enoyl-[acyl-carrier protein] reductase II: J4G78_05810. Alternatively: Octanoyl-[acp] + NADP+ <=> trans-Oct-2-enoyl-[acp] + NADPH + H+ (R04959, EC 1.3.1.10). Catalysed by enoyl-[acyl-carrier protein] reductase I: fabI.
(13) Octanoyl-[acp] + Malonyl-[acyl-carrier protein] => 3-Oxodecanoyl-[acp]. Octanoyl-[acp] + Malonyl-[acyl-carrier protein] <=> 3-Oxodecanoyl-[acp] + CO2 + Acyl-carrier protein (R04960, EC 2.3.1.179). Catalysed by 3-oxoacyl-[acyl-carrier-protein] synthase II: fabF.
(14) 3-Oxodecanoyl-[acp] <=> (3R)-3-Hydroxydecanoyl-[acyl-carrier protein]. (3R)-3-Hydroxydecanoyl-[acyl-carrier protein] + NADP+ <=> 3-Oxodecanoyl-[acp] + NADPH (R04534, EC 1.1.1.100). Catalysed by 3-oxoacyl-[acyl-carrier protein] reductase: fabG, J4G78_03400, J4G78_06965, J4G78_09030, J4G78_09610, J4G78_09865, J4G78_09910, J4G78_12845.
(15) (3R)-3-Hydroxydecanoyl-[acyl-carrier protein] <=> trans-Dec-2-enoyl-[acp]. (3R)-3-Hydroxydecanoyl-[acyl-carrier protein] <=> trans-Dec-2-enoyl-[acp] + H2O (R04535, EC 4.2.1.59). Catalysed by 3-hydroxyacyl-[acyl-carrier-protein] dehydratase: fabZ.
(16) trans-Dec-2-enoyl-[acp] <=> Decanoyl-[acp]. Decanoyl-[acp] + NAD+ <=> trans-Dec-2-enoyl-[acp] + NADH + H+ (R04961, EC 1.3.1.9). Catalysed by enoyl-[acyl-carrier protein] reductase I: fabI; enoyl-[acyl-carrier protein] reductase II: J4G78_05810. Alternatively: Decanoyl-[acp] + NADP+ <=> trans-Dec-2-enoyl-[acp] + NADPH + H+ (R04962, EC 1.3.1.10). Catalysed by enoyl-[acyl-carrier protein] reductase I: fabI.
(17) Decanoyl-[acp] + Malonyl-[acyl-carrier protein] => 3-Oxododecanoyl-[acp]. Decanoyl-[acp] + Malonyl-[acyl-carrier protein] <=> 3-Oxododecanoyl-[acp] + CO2 + Acyl-carrier protein (R04963, EC 2.3.1.179). Catalysed by 3-oxoacyl-[acyl-carrier-protein] synthase II: fabF.
(18) 3-Oxododecanoyl-[acp] <=> (3R)-3-Hydroxydodecanoyl-[acyl-carrier protein]. (3R)-3-Hydroxydodecanoyl-[acyl-carrier protein] + NADP+ <=> 3-Oxododecanoyl-[acp] + NADPH + H+ (R04964, EC 1.1.1.100). Catalysed by 3-oxoacyl-[acyl-carrier protein] reductase: fabG, J4G78_03400, J4G78_06965, J4G78_09030, J4G78_09610, J4G78_09865, J4G78_09910, J4G78_12845.
(19) (3R)-3-Hydroxydodecanoyl-[acyl-carrier protein] <=> trans-Dodec-2-enoyl-[acp]. (3R)-3-Hydroxydodecanoyl-[acyl-carrier protein] <=> trans-Dodec-2-enoyl-[acp] + H2O (R04965, EC 4.2.1.59). Catalysed by 3-hydroxyacyl-[acyl-carrier-protein] dehydratase: fabZ.
(20) trans-Dodec-2-enoyl-[acp] <=> Dodecanoyl-[acyl-carrier protein]. Dodecanoyl-[acyl-carrier protein] + NAD+ <=> trans-Dodec-2-enoyl-[acp] + NADH + H+ (R04724, EC 1.3.1.9). Catalysed by enoyl-[acyl-carrier protein] reductase I: fabI; enoyl-[acyl-carrier protein] reductase II: J4G78_05810. Alternatively: Dodecanoyl-[acyl-carrier protein] + NADP+ <=> trans-Dodec-2-enoyl-[acp] + NADPH + H+ (R04725, EC 1.3.1.10). Catalysed by enoyl-[acyl-carrier protein] reductase I: fabI.
(21) Dodecanoyl-[acyl-carrier protein] + Malonyl-[acyl-carrier protein] => 3-Oxotetradecanoyl-[acp]. Dodecanoyl-[acyl-carrier protein] + Malonyl-[acyl-carrier protein] <=> 3-Oxotetradecanoyl-[acp] + CO2 + Acyl-carrier protein (R04726, EC 2.3.1.179). Catalysed by 3-oxoacyl-[acyl-carrier-protein] synthase II: fabF.
(22) 3-Oxotetradecanoyl-[acp] <=> (3R)-3-Hydroxytetradecanoyl-[acyl-carrier protein]. (3R)-3-Hydroxytetradecanoyl-[acyl-carrier protein] + NADP+ <=> 3-Oxotetradecanoyl-[acp] + NADPH + H+ (R04566, EC 1.1.1.100). Catalysed by 3-oxoacyl-[acyl-carrier protein] reductase: fabG, J4G78_03400, J4G78_06965, J4G78_09030, J4G78_09610, J4G78_09865, J4G78_09910, J4G78_12845.
(23) (3R)-3-Hydroxytetradecanoyl-[acyl-carrier protein] <=> trans-Tetradec-2-enoyl-[acp]. (3R)-3-Hydroxytetradecanoyl-[acyl-carrier protein] <=> trans-Tetradec-2-enoyl-[acp] + H2O (R04568, EC 4.2.1.59). Catalysed by 3-hydroxyacyl-[acyl-carrier-protein] dehydratase: fabZ.
(24) trans-Tetradec-2-enoyl-[acp] <=> Tetradecanoyl-[acp]. Tetradecanoyl-[acp] + NAD+ <=> trans-Tetradec-2-enoyl-[acp] + NADH + H+ (R04966, EC 1.3.1.9). Catalysed by enoyl-[acyl-carrier protein] reductase I: fabI; enoyl-[acyl-carrier protein] reductase II: J4G78_05810. Alternatively: Tetradecanoyl-[acp] + NADP+ <=> trans-Tetradec-2-enoyl-[acp] + NADPH + H+ (R04967, EC 1.3.1.10). Catalysed by enoyl-[acyl-carrier protein] reductase I: fabI.
(25) Tetradecanoyl-[acp] + Malonyl-[acyl-carrier protein] => 3-Oxohexadecanoyl-[acp]. Tetradecanoyl-[acp] + Malonyl-[acyl-carrier protein] <=> 3-Oxohexadecanoyl-[acp] + CO2 + Acyl-carrier protein (R04968, EC 2.3.1.179). Catalysed by 3-oxoacyl-[acyl-carrier-protein] synthase II: fabF.
(26) 3-Oxohexadecanoyl-[acp] <=> (3R)-3-Hydroxypalmitoyl-[acyl-carrier protein]. (3R)-3-Hydroxypalmitoyl-[acyl-carrier protein] + NADP+ <=> 3-Oxohexadecanoyl-[acp] + NADPH + H+ (R04543, EC 1.1.1.100). Catalysed by 3-oxoacyl-[acyl-carrier protein] reductase: fabG, J4G78_03400, J4G78_06965, J4G78_09030, J4G78_09610, J4G78_09865, J4G78_09910, J4G78_12845.
(27) (3R)-3-Hydroxypalmitoyl-[acyl-carrier protein] <=> trans-Hexadec-2-enoyl-[acp]. (3R)-3-Hydroxypalmitoyl-[acyl-carrier protein] <=> trans-Hexadec-2-enoyl-[acp] + H2O (R04544, EC 4.2.1.59). Catalysed by 3-hydroxyacyl-[acyl-carrier-protein] dehydratase: fabZ.
(28) trans-Hexadec-2-enoyl-[acp] <=> Hexadecanoyl-[acp]. Hexadecanoyl-[acp] + NAD+ <=> trans-Hexadec-2-enoyl-[acp] + NADH + H+ (R04969, EC 1.3.1.9). Catalysed by enoyl-[acyl-carrier protein] reductase I: fabI; enoyl-[acyl-carrier protein] reductase II: J4G78_05810. Alternatively: Hexadecanoyl-[acp] + NADP+ <=> trans-Hexadec-2-enoyl-[acp] + NADPH + H+ (R04970, EC 1.3.1.10). Catalysed by enoyl-[acyl-carrier protein] reductase I: fabI.

## Fatty acid biosynthesis, initiation (module M00082, complete in this genome)
(1) Acetyl-CoA <=> Malonyl-CoA. ATP + Acetyl-CoA + HCO3- <=> ADP + Orthophosphate + Malonyl-CoA (R00742, EC 6.4.1.2). Catalysed by acetyl-CoA carboxylase, biotin carboxylase subunit: accC (J4G78_12490); acetyl-CoA carboxylase carboxyl transferase subunit alpha: J4G78_06000; acetyl-CoA carboxylase carboxyl transferase subunit beta: J4G78_17785; acetyl-CoA carboxylase biotin carboxyl carrier protein: accB (J4G78_12495).
(2) Malonyl-CoA => Malonyl-[acyl-carrier protein]. Malonyl-CoA + Acyl-carrier protein <=> CoA + Malonyl-[acyl-carrier protein] (R01626, EC 2.3.1.39). Catalysed by [acyl-carrier-protein] S-malonyltransferase: fabD (J4G78_01940).
(3) From the substrate of step 1: Acetyl-CoA => Acetyl-[acyl-carrier protein]. Reaction R01624.
(4) Acetyl-[acyl-carrier protein] + Malonyl-[acyl-carrier protein] => Acetoacetyl-[acp]. Reaction R04355 (fabF), as in step 1 of module M00083.
Alternative to steps 3-4: Acetyl-CoA + Malonyl-[acyl-carrier protein] => Acetoacetyl-[acp]. Acetyl-CoA + Malonyl-[acyl-carrier protein] <=> Acetoacetyl-[acp] + CoA + CO2 (R10707, EC 2.3.1.180). Catalysed by 3-oxoacyl-[acyl-carrier-protein] synthase III: J4G78_08795.

## Further reactions
Hexadecanoic acid => Palmitoyl-CoA. ATP + Hexadecanoic acid + CoA <=> AMP + Palmitoyl-CoA + Diphosphate (R01280, EC 6.2.1.3). Catalysed by long-chain-fatty-acid---CoA ligase: J4G78_04140, J4G78_06230.
Acyl-[acyl-carrier protein] + Malonyl-[acyl-carrier protein] => 3-Oxoacyl-[acyl-carrier protein]. Acyl-[acyl-carrier protein] + Malonyl-[acyl-carrier protein] <=> 3-Oxoacyl-[acyl-carrier protein] + CO2 + Acyl-carrier protein (R02768, EC 2.3.1.179). Catalysed by 3-oxoacyl-[acyl-carrier-protein] synthase II: fabF.
3-Oxoacyl-[acyl-carrier protein] <=> (3R)-3-Hydroxyacyl-[acyl-carrier protein]. (3R)-3-Hydroxyacyl-[acyl-carrier protein] + NADP+ <=> 3-Oxoacyl-[acyl-carrier protein] + NADPH + H+ (R02767, EC 1.1.1.100). Catalysed by 3-oxoacyl-[acyl-carrier protein] reductase: fabG, J4G78_03400, J4G78_06965, J4G78_09030, J4G78_09610, J4G78_09865, J4G78_09910, J4G78_12845.
(3R)-3-Hydroxyacyl-[acyl-carrier protein] <=> trans-2,3-Dehydroacyl-[acyl-carrier protein]. (3R)-3-Hydroxyacyl-[acyl-carrier protein] <=> trans-2,3-Dehydroacyl-[acyl-carrier protein] + H2O (R10208, EC 4.2.1.59). Catalysed by 3-hydroxyacyl-[acyl-carrier-protein] dehydratase: fabZ.
trans-2,3-Dehydroacyl-[acyl-carrier protein] <=> Acyl-[acyl-carrier protein]. Acyl-[acyl-carrier protein] + NAD+ <=> trans-2,3-Dehydroacyl-[acyl-carrier protein] + NADH + H+ (R01403, EC 1.3.1.9). Catalysed by enoyl-[acyl-carrier protein] reductase I: fabI; enoyl-[acyl-carrier protein] reductase II: J4G78_05810.
trans-2,3-Dehydroacyl-[acyl-carrier protein] <=> Acyl-[acyl-carrier protein]. Acyl-[acyl-carrier protein] + NADP+ <=> trans-2,3-Dehydroacyl-[acyl-carrier protein] + NADPH + H+ (R01404, EC 1.3.1.10). Catalysed by enoyl-[acyl-carrier protein] reductase I: fabI.
Hexadecanoyl-[acp] + Malonyl-[acyl-carrier protein] => 3-Oxostearoyl-[acp]. Hexadecanoyl-[acp] + Malonyl-[acyl-carrier protein] <=> 3-Oxostearoyl-[acp] + Acyl-carrier protein + CO2 (R07762, EC 2.3.1.179). Catalysed by 3-oxoacyl-[acyl-carrier-protein] synthase II: fabF.
3-Oxostearoyl-[acp] <=> (3R)-3-Hydroxyoctadecanoyl-[acyl-carrier protein]. 3-Oxostearoyl-[acp] + NADPH + H+ <=> (3R)-3-Hydroxyoctadecanoyl-[acyl-carrier protein] + NADP+ (R07763, EC 1.1.1.100). Catalysed by 3-oxoacyl-[acyl-carrier protein] reductase: fabG, J4G78_03400, J4G78_06965, J4G78_09030, J4G78_09610, J4G78_09865, J4G78_09910, J4G78_12845.
(3R)-3-Hydroxyoctadecanoyl-[acyl-carrier protein] <=> (2E)-Octadecenoyl-[acp]. (3R)-3-Hydroxyoctadecanoyl-[acyl-carrier protein] <=> (2E)-Octadecenoyl-[acp] + H2O (R07764, EC 2.3.1.-, 4.2.1.-). Catalysed by 3-hydroxyacyl-[acyl-carrier-protein] dehydratase: fabZ.
(2E)-Octadecenoyl-[acp] <=> Octadecanoyl-[acyl-carrier protein]. (2E)-Octadecenoyl-[acp] + NADH + H+ <=> Octadecanoyl-[acyl-carrier protein] + NAD+ (R07765, EC 1.3.1.9). Catalysed by enoyl-[acyl-carrier protein] reductase I: fabI; enoyl-[acyl-carrier protein] reductase II: J4G78_05810.
Long-chain fatty acid => Long-chain acyl-CoA. ATP + Long-chain fatty acid + CoA <=> AMP + Diphosphate + Long-chain acyl-CoA (R00390, EC 6.2.1.3). Catalysed by long-chain-fatty-acid---CoA ligase: J4G78_04140, J4G78_06230.

## Modules complete in this genome
beta-Oxidation, acyl-CoA synthesis (M00086)
Fatty acid biosynthesis, initiation (M00082)
Fatty acid biosynthesis, elongation (M00083)
